Organism: Cannabis sativa subsp. indica

Inferred computationally, by protein orthology, from the curated rice pathway; names of forms and residue numbers follow that pathway's proteins.

Steps:

Reaction 1: Cellulose synthase (UDP-forming)
Inputs: UDP-Glc [cytosol] + (1,4-beta-D-glucan) [plant-type cell wall]
Outputs: UDP [cytosol] + (1,4-beta-D-glucan) [plant-type cell wall]
Catalyst: cellulose synthase [plasma membrane], cellulose synthase (UDP-forming) activity (EC 2.4.1.12)
Where:
  UDP-Glc = UDP-alpha-D-glucose(2-)
  cellulose synthase = any of PK10068.1, PK16180.1, PK10446.1, PK10945.1, Homologues of CESA9 - cellulose synthase A9 (LOC_OS09G25490.1)
  Homologues of CESA9 - cellulose synthase A9 (LOC_OS09G25490.1) = any of PK06643.1, PK06533.1

Genes (6): PK06533.1, PK06643.1, PK10068.1, PK10446.1, PK10945.1, PK16180.1

Name of the pathway: Cellulose biosynthesis
Plant Reactome R-CSK-1119314; GO: cellulose biosynthetic process (GO:0030244)

Parent pathway: Carbohydrate metabolism